Organism: Arabidopsis halleri
Source: PlantRegMap
Method: promoter scan with the factor's binding motif, no further support

Genes with the motif in their promoter (137):
Araha.34620s0001, Araha.15162s0001, Araha.2309s0002, Araha.14540s0009, Araha.3539s0014, Araha.8335s0013, Araha.2769s0008, Araha.14540s0003, Araha.39079s0004, Araha.24860s0002, Araha.28557s0001, Araha.1578s0016, Araha.7551s0002, Araha.6120s0003, Araha.10079s0003, Araha.0556s0002, Araha.32332s0002, Araha.60507s0004, Araha.16726s0001, Araha.13825s0009, Araha.2258s0002, Araha.4558s0002, Araha.2119s0021, Araha.4189s0004, Araha.4820s0018,
Araha.18948s0009, Araha.17825s0004, Araha.2901s0001, Araha.9617s0003, Araha.9214s0002, Araha.1876s0007, Araha.55234s0004, Araha.2769s0009, Araha.7551s0003, Araha.12666s0002, Araha.2224s0004, Araha.5506s0008, Araha.2632s0002, Araha.13956s0006, Araha.21617s0003, Araha.3495s0010, Araha.18948s0008, Araha.1407s0046, Araha.10643s0006, Araha.15110s0002, Araha.1138s0024, Araha.16112s0006, Araha.16477s0001, Araha.3362s0010, Araha.9097s0001,
Araha.4197s0018, Araha.16261s0011, Araha.3134s0003, Araha.3931s0003, Araha.5387s0005, Araha.7513s0002, Araha.7152s0002, Araha.4531s0019, Araha.7900s0017, Araha.4056s0008, Araha.14473s0004, Araha.3403s0027, Araha.11745s0003, Araha.9394s0003, Araha.1138s0023, Araha.13567s0002, Araha.1084s0008, Araha.4820s0011, Araha.22248s0002, Araha.26778s0004, Araha.21506s0002, Araha.19506s0001, Araha.2616s0002, Araha.40655s0001, Araha.36362s0004,
Araha.3055s0008, Araha.17342s0001, Araha.5635s0014, Araha.8452s0002, Araha.7683s0002, Araha.17553s0001, Araha.9061s0005, Araha.13924s0004, Araha.60507s0005, Araha.29887s0001, Araha.57783s0001, Araha.12824s0005, Araha.9925s0006, Araha.5800s0002, Araha.11429s0001, Araha.5848s0001, Araha.2297s0001, Araha.25676s0010, Araha.6365s0004, Araha.12450s0006, Araha.11050s0002, Araha.11841s0001, Araha.33322s0005, Araha.44556s0001, Araha.2687s0003,
Araha.5618s0010, Araha.25676s0006, Araha.1578s0007, Araha.3067s0006, Araha.26778s0005, Araha.67904s0002, Araha.17825s0001, Araha.58577s0001, Araha.8819s0002, Araha.7988s0003, Araha.16112s0005, Araha.4706s0030, Araha.5826s0009, Araha.7406s0023, Araha.4647s0001, Araha.12964s0004, Araha.13567s0003, Araha.1061s0011, Araha.14871s0002, Araha.27062s0001, Araha.0767s0003, Araha.24237s0007, Araha.10914s0010, Araha.1049s0007, Araha.4747s0016,
Araha.11756s0052, Araha.2449s0018, Araha.15470s0002, Araha.26942s0011, Araha.0321s0002, Araha.18890s0005, Araha.1329s0004, Araha.7904s0016, Araha.12057s0003, Araha.1164s0003, Araha.3440s0004, Araha.6292s0003

Regulon: Araha.54950s0002 targets
